Viral life cycle - HIV-1 - Shewanella piezotolerans
KEGG pathway swp03250
Organism: Shewanella piezotolerans (Prokaryotes > Bacteria > other Gammaproteobacteria > Shewanella)
Projected from a reference pathway through KEGG orthologs, so not all of it need apply to this organism.
Class: Genetic Information Processing > Information processing in viruses

Genes
- swp_1153: Peptidyl-prolyl cis-trans isomerase, cyclophilin type [K03767; EC 5.2.1.8]
- swp_2807: Peptidyl-prolyl cis-trans isomerase, cyclophilin type [K03767; EC 5.2.1.8]
